Glyoxylate and dicarboxylate metabolism in Lactonifactor longoviformis DSM 17459
Subsystem of AGORA2 Lactonifactor longoviformis DSM 17459, a genome-scale metabolic model of Lactonifactor longoviformis DSM 17459, version 2.01. It holds 6 reactions and 13 genes.
Reactions are grouped by the subsystem they have in other AGORA2 strains.

1. Glyoxylate Oxidase (GLXO1)
   glyoxylate + H2O + NAD+ -> 2 H+ + NADH + oxalate(2-)  (cytoplasm)
   Genes: BUA56_RS10615 or BUA56_RS17860 or BUA56_RS21365 or BUA56_RS17300 or BUA56_RS15725 or BUA56_RS07125

2. hydroxypyruvate isomerase (HPYRI), EC 5.3.1.22
   3-hydroxypyruvate <-> 2-Hydroxy-3-oxopropanoate  (cytoplasm)
   Genes: BUA56_RS04750 or BUA56_RS20960

3. tartronate semialdehyde reductase irreversible (TRSAR)
   2-Hydroxy-3-oxopropanoate + H+ + NADH -> D-glycerate + NAD+  (cytoplasm)
   Genes: BUA56_RS21875

4. tartronate semialdehyde reductase, NADP (TRSARry), EC 1.1.1.60
   2-Hydroxy-3-oxopropanoate + H+ + NADPH <-> D-glycerate + NADP+  (cytoplasm)
   Genes: BUA56_RS21875

5. Phosphoglycolate Phosphatase (PGLYCP), EC 3.1.3.18
   2-phosphonatoglycolate(3-) + H2O -> glycolate + phosphate  (cytoplasm)
   Genes: BUA56_RS00030 or BUA56_RS10645

6. L(+)-tartrate dehydratase (TARTD), EC 4.2.1.32
   L-tartrate -> H2O + Oxaloacetate  (cytoplasm)
   Genes: BUA56_RS09130 or BUA56_RS09135